Insectomime virus V478
======================

Carbohydrate-active enzymes of this genome, by CAZy family (locus or protein name [GenBank protein]).
Taxonomy ID: 1399854
Lineage: Viruses; unclassified viruses
GlycosylTransferases (GT) in 2 proteins

GT32
  ISTM_77 [AHA45975.1]
GTnc
  ISTM_263 [AHA46161.1]